FMN biosynthesis in Mycobacterium florentinum

Class: Cofactor biosynthesis. Proteins placed by automatic annotation (unreviewed entries).

Sub-pathway: FMN from riboflavin (ATP route)
Step 1 of 1: riboflavin kinase (EC 2.7.1.26); FAD synthase (EC 2.7.7.2). Genes: AWC05_06940 (A0A1X1TV51)
  riboflavin + ATP = FMN + ADP + H(+) [RHEA:14357]
  FMN + ATP + H(+) = FAD + diphosphate [RHEA:17237]
